Chromatin organisation > post-translational histone modification > histone lysine methylation > class-II histone methyltransferase (ASH)
Solanum tuberosum, MapMan bin assignment (PLAZA 5.0)

Identifier: 12.3.3.3
Parent bin: Chromatin organisation > post-translational histone modification > histone lysine methylation

Genes assigned to this bin (7):
- LOC102591475 (germin-like protein subfamily 1 member 20)
- LOC102594965 (histone-lysine N-methyltransferase ASHR1)
- LOC107057892 (histone-lysine N-methyltransferase ASHH1-like)
- PGSC0003DMG400004289
- PGSC0003DMG400010972
- PGSC0003DMG400022994
- PGSC0003DMG402011157
